AGORA2 Neisseria shayeganii 871: Tetrahydrobiopterin metabolism
Organism: Neisseria shayeganii 871
4 reactions and 3 genes.
Reactions are grouped by the subsystem they have in other AGORA2 strains.

1. GTP Cyclohydrolase I (GTPCI), EC 3.5.4.16
   GTP + H2O -> 7,8-dihydroneopterin 3-triphosphate(4-) + Formate + H+  (cytoplasm)
   Genes: HMPREF9371_RS03450

2. Tetrahydrobiopterin-4A-Carbinolamine Dehydratase (THBPT4ACAMDASE)
   4a-hydroxytetrahydrobiopterin -> 6,7-dihydrobiopterin + H2O  (cytoplasm)
   Genes: HMPREF9371_RS01080

3. 6, 7-Dihydropteridine Reductase (DHPR), EC 1.5.1.34
   6,7-dihydrobiopterin + H+ + NADH -> NAD+ + 5,6,7,8-tetrahydrobiopterin  (cytoplasm)
   Genes: HMPREF9371_RS10135

4. NADPH:6, 7-Dihydropteridine Oxidoreductase Ec:1.5.1.34 (r0398)
   6,7-dihydrobiopterin + H+ + NADPH -> NADP+ + 5,6,7,8-tetrahydrobiopterin  (cytoplasm)
   Genes: HMPREF9371_RS10135